Pathway: Arachidonic acid metabolism - Crassostrea virginica (eastern oyster)
KEGG pathway cvn00590
Organism: Crassostrea virginica (eastern oyster) (Eukaryotes > Animals > other Protostomes > Mollusks)
The steps and any description are KEGG's general ones. This genome's genes are matched to them by orthology.
Class: Metabolism > Lipid metabolism

Reactions:
* Phosphatidylcholine <=> Arachidonate. Phosphatidylcholine + H2O <=> 1-Acyl-sn-glycero-3-phosphocholine + Arachidonate (R01317, EC 3.1.1.4). Catalysed by secretory phospholipase A2: 111103312, 111121964, 111121965, 111136529; cytosolic phospholipase A2: 111100347, 111123661, 111127642; calcium-independent phospholipase A2: 111121119; HRAS-like suppressor 3: 111103240, 111115295, 111135554.
* Arachidonate => Prostaglandin G2. Arachidonate + 2 Oxygen <=> Prostaglandin G2 (R01590, EC 1.14.99.1). Catalysed by prostaglandin-endoperoxide synthase 2: 111123664, 111127644.
* Prostaglandin G2 => Prostaglandin H2. Prostaglandin H2 + Acceptor + H2O <=> Prostaglandin G2 + Reduced acceptor (R00073, EC 1.14.99.1). Catalysed by prostaglandin-endoperoxide synthase 2: 111123664, 111127644.
* Prostaglandin F2alpha => 15-Keto-prostaglandin F2alpha. Prostaglandin F2alpha + NAD+ <=> 15-Keto-prostaglandin F2alpha + NADH + H+ (R02683, EC 1.1.1.141). Catalysed by 15-hydroxyprostaglandin dehydrogenase (NAD): 111104693, 111112745, 111128423, 111128459, 111128789, 111129109, 111129110, 111129563, 111138049.
* Prostaglandin H2 <=> Prostaglandin E2 (R02265, EC 5.3.99.3). Catalysed by microsomal prostaglandin-E synthase 2: 111126391.
* Prostaglandin E2 => (5Z,13E)-11alpha-Hydroxy-9,15-dioxoprost-5,13-dienoate. Prostaglandin E2 + NAD+ <=> (5Z,13E)-11alpha-Hydroxy-9,15-dioxoprost-5,13-dienoate + NADH + H+ (R02580, EC 1.1.1.141). Catalysed by 15-hydroxyprostaglandin dehydrogenase (NAD): 111104693, 111112745, 111128423, 111128459, 111128789, 111129109, 111129110, 111129563, 111138049.
* (5Z,13E)-11alpha-Hydroxy-9,15-dioxoprost-5,13-dienoate => (5Z)-11alpha-Hydroxy-9,15-dioxoprostanoate. (5Z)-11alpha-Hydroxy-9,15-dioxoprostanoate + NAD+ <=> (5Z,13E)-11alpha-Hydroxy-9,15-dioxoprost-5,13-dienoate + NADH + H+ (R04556, EC 1.3.1.48). Catalysed by prostaglandin reductase 1: 111106242, 111108431; prostaglandin reductase 2: 111129892.
* (5Z,13E)-11alpha-Hydroxy-9,15-dioxoprost-5,13-dienoate => (5Z)-11alpha-Hydroxy-9,15-dioxoprostanoate. (5Z)-11alpha-Hydroxy-9,15-dioxoprostanoate + NADP+ <=> (5Z,13E)-11alpha-Hydroxy-9,15-dioxoprost-5,13-dienoate + NADPH + H+ (R04557, EC 1.3.1.48). Catalysed by prostaglandin reductase 1: 111106242, 111108431; prostaglandin reductase 2: 111129892.
* Prostaglandin E2 => Prostaglandin F2alpha. Prostaglandin F2alpha + NADP+ <=> Prostaglandin E2 + NADPH + H+ (R02581, EC 1.1.1.184, 1.1.1.189). Catalysed by carbonyl reductase 1: 111133008, 111133134, 111133483, 111133534, 111136236, 111136237.
* Prostaglandin H2 <=> Prostaglandin D2 (R02266, EC 5.3.99.2). Catalysed by prostaglandin-H2 D-isomerase / glutathione transferase: 111106258, 111108718, 111120486, 111122121, 111130855, 111130885, 111134207.
* Prostaglandin H2 => Prostaglandin F2alpha. Thioredoxin + Prostaglandin H2 <=> Thioredoxin disulfide + Prostaglandin F2alpha (R09506, EC 1.11.1.20). Catalysed by prostamide/prostaglandin F2alpha synthase: 111132317, 111132326.
* Arachidonate => 15(S)-HPETE. Arachidonate + Oxygen <=> 15(S)-HPETE (R01593, EC 1.13.11.33). Catalysed by arachidonate 15-lipoxygenase (second type) / 8-lipoxygenase (S-type): 111104955.
* 15(S)-HPETE => (15S)-15-Hydroxy-5,8,11-cis-13-trans-eicosatetraenoate. 2 Glutathione + 15(S)-HPETE <=> Glutathione disulfide + (15S)-15-Hydroxy-5,8,11-cis-13-trans-eicosatetraenoate + H2O (R07035, EC 1.11.1.12). Catalysed by phospholipid-hydroperoxide glutathione peroxidase: 111120183, 111120666.
* 15(S)-HPETE <=> 15H-11,12-EETA (R07042, EC 1.14.14.1). Catalysed by cytochrome P450 family 2 subfamily C: 111099468, 111099985, 111137423; cytochrome P450 family 2 subfamily J: 111108895, 111110523, 111110669, 111122683, 111123229, 111128037, 111132556; cytochrome P450 family 2 subfamily C8: 111128571.
* 15H-11,12-EETA => 11,12,15-THETA. 15H-11,12-EETA + H2O <=> 11,12,15-THETA (R07044, EC 1.14.14.1). Catalysed by cytochrome P450 family 2 subfamily J: 111108895, 111110523, 111110669, 111122683, 111123229, 111128037, 111132556.
* 15(S)-HPETE <=> 11H-14,15-EETA (R07043, EC 1.14.14.1). Catalysed by cytochrome P450 family 2 subfamily C: 111099468, 111099985, 111137423; cytochrome P450 family 2 subfamily J: 111108895, 111110523, 111110669, 111122683, 111123229, 111128037, 111132556; cytochrome P450 family 2 subfamily C8: 111128571.
* 11H-14,15-EETA => 11,14,15-THETA. 11H-14,15-EETA + H2O <=> 11,14,15-THETA (R07045, EC 1.14.14.1). Catalysed by cytochrome P450 family 2 subfamily J: 111108895, 111110523, 111110669, 111122683, 111123229, 111128037, 111132556.
* Arachidonate => 5(S)-HPETE. Arachidonate + Oxygen <=> 5(S)-HPETE (R01595, EC 1.13.11.34). Catalysed by arachidonate 5-lipoxygenase: 111100560, 111104171, 111125061, 111131676.
* 5(S)-HPETE => Leukotriene A4. 5(S)-HPETE <=> Leukotriene A4 + H2O (R03058, EC 1.13.11.34). Catalysed by arachidonate 5-lipoxygenase: 111100560, 111104171, 111125061, 111131676.
* Leukotriene A4 => Leukotriene B4. Leukotriene A4 + H2O <=> Leukotriene B4 (R03057, EC 3.3.2.6). Catalysed by leukotriene-A4 hydrolase: 111106667, 111108662.
* Leukotriene B4 => 12-Keto-leukotriene B4. Leukotriene B4 + NAD+ <=> 12-Keto-leukotriene B4 + H+ + NADH (R03863, EC 1.3.1.48). Catalysed by prostaglandin reductase 1: 111106242, 111108431; prostaglandin reductase 2: 111129892.
* Leukotriene B4 => 12-Keto-leukotriene B4. Leukotriene B4 + NADP+ <=> 12-Keto-leukotriene B4 + H+ + NADPH (R03864, EC 1.3.1.48). Catalysed by prostaglandin reductase 1: 111106242, 111108431; prostaglandin reductase 2: 111129892.
* Leukotriene C4 => Leukotriene D4. Leukotriene C4 + H2O <=> Leukotriene D4 + L-Glutamate (R09875, EC 3.4.19.14). Catalysed by gamma-glutamyltranspeptidase / glutathione hydrolase / leukotriene-C4 hydrolase: 111102064, 111124674, 111124675, 111136420.
* 5(S)-HPETE => 5(S)-HETE. 2 Glutathione + 5(S)-HPETE <=> Glutathione disulfide + 5(S)-HETE + H2O (R07034, EC 1.11.1.12). Catalysed by phospholipid-hydroperoxide glutathione peroxidase: 111120183, 111120666.
* 12(S)-HPETE => 12(S)-HETE. 2 Glutathione + 12(S)-HPETE <=> Glutathione disulfide + 12(S)-HETE + H2O (R13043, EC 1.11.1.12). Catalysed by phospholipid-hydroperoxide glutathione peroxidase: 111120183, 111120666.
* Arachidonate => 12(R)-HPETE. Arachidonate + Oxygen <=> 12(R)-HPETE (R07038, EC 1.13.11.-). Catalysed by arachidonate 12-lipoxygenase (R-type): 111104170, 111104956.
* Arachidonate => 20-HETE. Arachidonate + [Reduced NADPH---hemoprotein reductase] + Oxygen <=> 20-HETE + [Oxidized NADPH---hemoprotein reductase] + H2O (R07041, EC 1.14.14.80). Catalysed by long-chain fatty acid omega-monooxygenase: 111104462, 111130517.
* Arachidonate => 19(S)-HETE. Arachidonate + [Reduced NADPH---hemoprotein reductase] + Oxygen <=> 19(S)-HETE + [Oxidized NADPH---hemoprotein reductase] + H2O (R07046, EC 1.14.14.1, 1.14.14.80). Catalysed by cytochrome P450 family 2 subfamily J: 111108895, 111110523, 111110669, 111122683, 111123229, 111128037, 111132556; long-chain fatty acid omega-monooxygenase: 111104462, 111130517.
* Arachidonate => 14,15-EET. Arachidonate + Oxygen + NADPH + H+ <=> 14,15-EET + NADP+ + H2O (R07048, EC 1.14.14.1). Catalysed by cytochrome P450 family 2 subfamily C: 111099468, 111099985, 111137423; cytochrome P450 family 2 subfamily J: 111108895, 111110523, 111110669, 111122683, 111123229, 111128037, 111132556; cytochrome P450 family 2 subfamily C8: 111128571.
* Arachidonate => 11,12-EET. Arachidonate + Oxygen + NADPH + H+ <=> 11,12-EET + NADP+ + H2O (R07050, EC 1.14.14.1). Catalysed by cytochrome P450 family 2 subfamily C: 111099468, 111099985, 111137423; cytochrome P450 family 2 subfamily J: 111108895, 111110523, 111110669, 111122683, 111123229, 111128037, 111132556; cytochrome P450 family 2 subfamily C8: 111128571.
* Arachidonate => 8,9-EET. Arachidonate + Oxygen + NADPH + H+ <=> 8,9-EET + NADP+ + H2O (R07051, EC 1.14.14.1). Catalysed by cytochrome P450 family 2 subfamily C: 111099468, 111099985, 111137423; cytochrome P450 family 2 subfamily J: 111108895, 111110523, 111110669, 111122683, 111123229, 111128037, 111132556.
* Arachidonate => 5,6-EET. Arachidonate + Oxygen + NADPH + H+ <=> 5,6-EET + NADP+ + H2O (R07052, EC 1.14.14.1). Catalysed by cytochrome P450 family 2 subfamily C: 111099468, 111099985, 111137423; cytochrome P450 family 2 subfamily J: 111108895, 111110523, 111110669, 111122683, 111123229, 111128037, 111132556.
* Arachidonate => 8(S)-HPETE. Arachidonate + Oxygen <=> 8(S)-HPETE (R07053, EC 1.13.11.-). Catalysed by arachidonate 15-lipoxygenase (second type) / 8-lipoxygenase (S-type): 111104955.
* Arachidonate => 16(R)-HETE. Arachidonate + Oxygen + NADPH + H+ <=> 16(R)-HETE + NADP+ + H2O (R07054, EC 1.14.14.1). Catalysed by cytochrome P450 family 2 subfamily C: 111099468, 111099985, 111137423.
